Organism: Moorena producens 3L. Proteins placed by automatic annotation (unreviewed entries).

Member: cellulose synthase (UDP-forming) (EC 2.4.1.12). Genes: LYNGBM3L_60790 (F4Y0F2)
  [(1->4)-beta-D-glucosyl](n) + UDP-alpha-D-glucose = [(1->4)-beta-D-glucosyl](n+1) + UDP + H(+) [RHEA:19929]

Pathway: bacterial cellulose biosynthesis (glycan metabolism) in Moorena producens 3L.
